Organism: Citrus sinensis
Source: SweetorangeCyc enzyme list, placed on PMN pathways by enzyme name (computationally predicted pathway/genome database)

Reaction steps:
1. geranyl diphosphate + 7 3-methylbut-3-en-1-yl diphosphate => all-trans-nonaprenyl diphosphate + 7 diphosphate (EC 2.5.1.84)
   enzyme: solanesyl diphosphate synthase, encoded by ORANGE1.1G014627M.G

Genes (1): ORANGE1.1G014627M.G

Pathway name: nonaprenyl diphosphate biosynthesis I

Identifier: PWY-5805
Synonyms: solanesyl diphosphate biosynthesis; solanesyl pyrophosphate biosynthesis
Pathway class: All-trans Polyprenyl Diphosphate Biosynthesis
Part of: superpathway of plastoquinol biosynthesis
Linked pathways: all-trans-nonaprenyl diphosphate -> demethylmenaquinol-9 biosynthesis; all-trans-nonaprenyl diphosphate -> demethylmenaquinol-9 biosynthesis
Evidence in the reference record: experimental

Summary (from the reference record of this pathway):
Summary from MetaCyc: Isoprenoids are among the most diverse and widely distributed natural compounds. They include both essential products (sterols, quinones, prenylated proteins, chlorophylls) and secondary metabolites (plant terpenoids and hormones) [PMID 15024605]. In this pathway geranyl diphosphate and multiple units of isopentenyl diphosphate (IPP) undergo a series of polymerizations to form a polyisoprenoid chain of nine units, known as all-trans-nonaprenyl diphosphate or solanesyl diphosphate. The sequential addition of isoprenyl units to geranyl diphosphate is performed by polyprenyl diphosphate synthase enzymes such as the Rhodobacter capsulatus enzyme solanesyl diphosphate synthase. Isoprenoid units are added to a maximal length that is determined by the specific enzyme. Most organisms generate polyprenyl chains of predominantly one length. Once completed, the polyprenyl chain is incorporated into other molecules, such as quinones. On the other hand, the enzyme that attaches the polyprenyl chain to the quinone precursor molecule does not have a preference towards a particular length. Thus, the length of the polyprenyl chain in the mature quinone molecule is determined by the predominant polyprenyl diphosphate synthase enzyme of the organism. Quinones with nine isoprenyl units in the side chains are very common. They are the predominant form of plastoquinones, found in green plants and cyanobacteria, and are the major quinones in some large Gram-negative and Gram-positive genera, including the Pseudomonads and the Streptococci. For a review detailing the distribution of polyprenyl chain length in different bacteria, see [PMID 7022156]. Nine-isoprenyl quinones are also found in many animals, including the rat.
